Glycerol metabolism in Aspergillus oryzae
Subsystem of pAo_NRRL_2217 (panAsp-GEM), a genome-scale metabolic model of Aspergillus oryzae. It holds 12 reactions and 20 genes.

- ATP + glycerone → ADP + glycerone phosphate in the cytoplasm. Dihydroxyacetone kinase (EC 2.7.1.29), encoded by cluster_5936.
- NADH + glycerone phosphate → sn-glycerol 3-phosphate + NAD(+) in the cytoplasm. Glycerol 3-phosphate dehydrogenase (EC 1.1.1.8), encoded by cluster_681 or cluster_84.
- glycerol + NAD(+) → glycerone + NADH in the cytoplasm. Glycerol dehydrogenase (EC 1.1.1.6), encoded by cluster_11216 or cluster_13028 or cluster_13154 or cluster_7141.
- glycerone + NADPH → glycerol + NADP(+) in the cytoplasm. Glycerol dehydrogenase (NADP) (EC 1.1.1.72), encoded by cluster_11862.
- glycerol + NADP(+) ⇌ D-glyceraldehyde + NADPH in the cytoplasm. NADP-dependent alcohol dehydrogenase (EC 1.1.1.2), encoded by cluster_11667 or cluster_1855.
- D-glyceraldehyde + NADPH → glycerol + NADP(+) in the cytoplasm. Glycerol dehydrogenase (NADP) (EC 1.1.1.72), encoded by cluster_11862.
- glycerol + oxygen → D-glyceraldehyde + hydrogen peroxide in the cytoplasm. Alcohol oxidase (EC 1.1.3.13), encoded by cluster_4681 or cluster_8387.
- glycerol + NAD(+) ⇌ D-glyceraldehyde + NADH in the cytoplasm. NAD-dependent alcohol dehydrogenase (EC 1.1.1.1), encoded by cluster_2497 or cluster_3742 or cluster_5076 or cluster_9989.
- glycerol + oxygen → glycerone + hydrogen peroxide in the cytoplasm. Alcohol oxidase (EC 1.1.3.13), encoded by cluster_4681 or cluster_8387.
- ATP + glycerol → ADP + sn-glycerol 3-phosphate in the cytoplasm. Glycerol kinase (EC 2.7.1.30), encoded by cluster_6039.
- sn-glycerol 3-phosphate [cytoplasm] + FAD [mitochondrion] → glycerone phosphate [cytoplasm] + FADH2 [mitochondrion]. Glycerol-3-phosphate dehydrogenase (EC 1.1.99.5), encoded by cluster_4553 or cluster_9621.
- sn-glycerol 3-phosphate + H2O → glycerol + phosphate in the cytoplasm. Glycerol 3-phosphatase (EC 3.1.3.21), encoded by cluster_15435.

Genes: cluster_5936, cluster_11216, cluster_13028, cluster_13154, cluster_7141, cluster_11862, cluster_4681, cluster_8387, cluster_2497, cluster_3742, cluster_5076, cluster_9989, cluster_11667, cluster_1855, cluster_6039, cluster_4553, cluster_9621, cluster_681, cluster_84, cluster_15435